Organism: Streptomyces coelicolor A3 2 CFB NBC 0001, genome GCF_008931305.1 (Actinomycetota); 2 of 18 orthologous groups of one pathway present.

- VirB4, Type IV secretion system ATPase VirB4 (COG3451): FQ762_RS18115 (WP_011029051.1, 488 aa), FQ762_RS18125 (WP_161270105.1, 501 aa), FQ762_RS21365 (WP_003974843.1, 471 aa), FQ762_RS35505 (WP_011031263.1, 507 aa)
- VirD4, Type IV secretion/DNA transfer system ATPase VirD4/TraG/TraD (COG3505): FQ762_RS18170 (WP_202432747.1, 422 aa), FQ762_RS21360 (WP_011029453.1, 495 aa), FQ762_RS35355 (WP_134112156.1, 599 aa)
Not found in this genome: VirB1 (COG6031), VirB2 (COG3838), VirB3 (COG3702), VirB5 (COG6032), VirB6 (COG3704), VirB7 (COG6033), VirB8 (COG3736), VirB9 (COG3504), VirB10 (COG2948), VirB11 (COG0630), VirD2 (COG3843), VirJ (COG3946), TraF (COG4959), TrbD (COG5268), TrbF (COG3701), TrbL (COG3846)

Pathway or system: Type IV secretion system.
